Glyoxylate and dicarboxylate metabolism - Poseidonibacter parvus
KEGG pathway alp00630
Organism: Poseidonibacter parvus (Prokaryotes > Bacteria > Campylobacterota > Poseidonibacter)
Derived from the reference map by orthology, which does not show that the pathway is active here.
Class: Metabolism > Carbohydrate metabolism

[Glyoxylate cycle (module M00012, partly present)]
(1) Acetyl-CoA + Oxaloacetate <=> Citrate. Citrate + CoA <=> Acetyl-CoA + H2O + Oxaloacetate (R00351, EC 2.3.3.1). Catalysed by citrate synthase: LPB137_11970.
(2) Citrate <=> cis-Aconitate. Citrate <=> cis-Aconitate + H2O (R01325, EC 4.2.1.3). Catalysed by aconitate hydratase: LPB137_08925; aconitate hydratase 2 / 2-methylisocitrate dehydratase: LPB137_06210.
(3) cis-Aconitate <=> Isocitrate. Isocitrate <=> cis-Aconitate + H2O (R01900, EC 4.2.1.3). Catalysed by aconitate hydratase: LPB137_08925; aconitate hydratase 2 / 2-methylisocitrate dehydratase: LPB137_06210.
(4) Isocitrate => Glyoxylate. Reaction R00479. No gene is listed for this step.
(5) Acetyl-CoA + Glyoxylate => (S)-Malate. Reaction R00472 or R00473 then R10612. No gene is listed for this step.
(6) (S)-Malate <=> Oxaloacetate. (S)-Malate + NAD+ <=> Oxaloacetate + NADH + H+ (R00342, EC 1.1.1.37). Catalysed by malate dehydrogenase: LPB137_03920.

[Further reactions]
- 2-Methylfumaryl-CoA => L-erythro-3-Methylmalyl-CoA. L-erythro-3-Methylmalyl-CoA <=> 2-Methylfumaryl-CoA + H2O (R05076, EC 4.2.1.148). Catalysed by 2-methylfumaryl-CoA hydratase: LPB137_11165.
- 2-Phosphoglycolate => Glycolate. 2-Phosphoglycolate + H2O <=> Glycolate + Orthophosphate (R01334, EC 3.1.3.18). Catalysed by phosphoglycolate phosphatase: LPB137_13800, LPB137_01030, LPB137_07980.
- Glycolate + Oxygen <=> Glyoxylate + Hydrogen peroxide (R00475, EC 1.1.3.15). Catalysed by glycolate dehydrogenase FAD-linked subunit: LPB137_10275; glycolate dehydrogenase iron-sulfur subunit: LPB137_07060.
- Hydrogen peroxide => Oxygen. 2 Hydrogen peroxide <=> Oxygen + 2 H2O (R00009, EC 1.11.1.6). Catalysed by catalase: LPB137_08935.
- Glycine => L-Serine. 5,10-Methylenetetrahydrofolate + Glycine + H2O <=> Tetrahydrofolate + L-Serine (R00945, EC 2.1.2.1). Catalysed by glycine hydroxymethyltransferase: glyA (LPB137_00160), glyA (LPB137_04280).
- Glycine => Ammonia. Glycine + Tetrahydrofolate + NAD+ <=> 5,10-Methylenetetrahydrofolate + Ammonia + CO2 + NADH + H+ (R01221, EC 1.4.1.27). Catalysed by dihydrolipoyl dehydrogenase: LPB137_03945.
- L-Glutamate => L-threo-3-Methylaspartate. L-threo-3-Methylaspartate <=> L-Glutamate (R00262, EC 5.4.99.1). Catalysed by methylaspartate mutase sigma subunit: LPB137_08455; methylaspartate mutase epsilon subunit: LPB137_08460.
- Formate <=> CO2. Formate + NAD+ <=> H+ + CO2 + NADH (R00519, EC 1.17.1.9). Catalysed by formate dehydrogenase major subunit: LPB137_05615; formate dehydrogenase iron-sulfur subunit: LPB137_05620; formate dehydrogenase subunit gamma: LPB137_06950, LPB137_05625.
- Glycolate => Glyoxylate. Glycolate + Acceptor <=> Glyoxylate + Reduced acceptor (R00476, EC 1.1.99.14). Catalysed by glycolate dehydrogenase FAD-linked subunit: LPB137_10275; glycolate dehydrogenase iron-sulfur subunit: LPB137_07060.
- L-Glutamate => L-Glutamine. ATP + L-Glutamate + Ammonia <=> ADP + Orthophosphate + L-Glutamine (R00253, EC 6.3.1.2). Catalysed by glutamine synthetase: LPB137_11700.
- D-Glycerate => 2-Phospho-D-glycerate. D-Glycerate + ATP <=> 2-Phospho-D-glycerate + ADP (R08572, EC 2.7.1.165). Catalysed by glycerate 2-kinase: LPB137_09720.
- Acetate => Acetyl-CoA. ATP + Acetate + CoA <=> AMP + Diphosphate + Acetyl-CoA (R00235, EC 6.2.1.1). Catalysed by acetyl-CoA synthetase: LPB137_11160.
- 4-Hydroxy-2-oxoglutarate <=> Pyruvate + Glyoxylate (R00470, EC 4.1.3.42). Catalysed by 2-dehydro-3-deoxyphosphogluconate aldolase / (4S)-4-hydroxy-2-oxoglutarate aldolase: LPB137_07240.
- N-Formylderivatives => Formate. 10-Formyltetrahydrofolate + H2O <=> Formate + Tetrahydrofolate (R00944, EC 3.5.1.10). Catalysed by formyltetrahydrofolate deformylase: LPB137_08030.
